Organism: Streptomyces mutabilis. Proteins placed by automatic annotation (unreviewed entries).

Sub-pathway: sirohydrochlorin from precorrin-2
Step 1 of 1: precorrin-2 dehydrogenase (EC 1.3.1.76). Genes: FM21_10380 (A0A086N5S1)
  precorrin-2 + NAD(+) = sirohydrochlorin + NADH + 2 H(+) [RHEA:15613]

Pathway: siroheme biosynthesis (porphyrin-containing compound metabolism) in Streptomyces mutabilis.
